(4Z,7Z,10Z,13Z,16Z)-docosa-4,7,10,13,16-pentaenoate biosynthesis II (4-desaturase) in Chordaria linearis
Subsystem of 16bestgem Chordaria linearis, a genome-scale metabolic model of Chordaria linearis. It holds 3 reactions and 6 genes.

reaction | equation | compartment | EC | gene rule | PMID
RXN-16112 | (7Z,10Z,13Z,16Z)-3-oxodocosatetraenoyl-CoA + NADPH + H+ → (3R,7Z,10Z,13Z,16Z)-3-hydroxydocosatetraenoyl-CoA + NADP+ | cytosol | - | (C_linearis_contig5_11580_1) or (C_linearis_contig15_3313_1) | -
RXN-16113 | (3R,7Z,10Z,13Z,16Z)-3-hydroxydocosatetraenoyl-CoA → (2E,7Z,10Z,13Z,16Z)-docosapentaenoyl-CoA + H2O | cytosol | - | (C_linearis_contig73_14936_1) or (C_linearis_contig36_9181_1) | -
RXN-16114 | (2E,7Z,10Z,13Z,16Z)-docosapentaenoyl-CoA + NADPH + H+ → adrenoyl-CoA + NADP+ | cytosol | - | (C_linearis_contig15_3284_1) or (C_linearis_contig37_9298_1) | -